N(7)-methylguanine-tRNA biosynthesis in Paracoccus sigandri

Class: tRNA modification. Proteins placed by automatic annotation (unreviewed entries).

Member: tRNA (guanine(46)-N(7))-methyltransferase (EC 2.1.1.33). Genes: trmB (D3P05_12855, A0A419A5I9)
  guanosine(46) in tRNA + S-adenosyl-L-methionine = N(7)-methylguanosine(46) in tRNA + S-adenosyl-L-homocysteine [RHEA:42708]
